EMBL GEMs Solimonas flava DSM 18980: genome-scale metabolic model of Solimonas flava DSM 18980
Built automatically with CarveMe from the RefSeq genome (Machado et al. 2018, PMID 30192979).

The model has 1730 reactions, 1246 metabolites and 863 genes. Metabolites by compartment: cytosol 860, periplasm 230, extracellular space 156.
The model file names no subsystems; reactions are grouped by the subsystem or pathway that their identifiers have in BiGG, VMH, KEGG or MetaCyc, so a group may be only a fragment of its pathway.

Subsystems (reactions, genes):
- Glycerophospholipid metabolism: 181, 27
- Exchange and demand reactions: 158, 0
- Cofactor and Prosthetic Group Biosynthesis: 139, 119
- Transport, Inner Membrane: 125, 40
- Cell Envelope Biosynthesis: 106, 46
- Nucleotide Salvage Pathway: 93, 63
- Transport, Outer Membrane Porin: 84, 6
- Alternate Carbon Metabolism: 79, 68
- Transport: 47, 31
- Membrane Lipid Metabolism: 45, 39
- Lipopolysaccharide Biosynthesis / Recycling: 37, 25
- Arginine and proline metabolism: 36, 31
- Inorganic Ion Transport and Metabolism: 33, 32
- Murein Recycling: 30, 26
- Transport, extracellular: 29, 14
- Transport, Outer Membrane: 27, 15
- Oxidative Phosphorylation: 26, 53
- Purine and Pyrimidine Biosynthesis: 21, 21
- Glycolysis / Gluconeogenesis: 20, 29
- Tyrosine, Tryptophan, and Phenylalanine Metabolism: 19, 23
- Aromatic Compounds Degradation, Toluene Pathway: 18, 9
- Valine, leucine, and isoleucine metabolism: 18, 14
- Reactions with no subsystem: 16, 12
- Histidine metabolism: 14, 17
- Methionine Metabolism: 13, 12
- Pentose phosphate pathway: 13, 12
- Cysteine Metabolism: 12, 19
- Threonine and Lysine Metabolism: 12, 18
- Murein Biosynthesis: 12, 8
- Pyruvate metabolism: 11, 13
- Folate Metabolism: 11, 13
- Alanine and Aspartate Metabolism: 11, 12
- PHAs Metabolism: 10, 1
- Aromatic Compounds Degradation, B Ketoadipate pathway: 10, 12
- Citric Acid Cycle: 10, 14
- Membrane Metabolism: 10, 1
- Tyrosine metabolism: 8, 7
- Nitrogen metabolism: 8, 8
- Glycine and Serine Metabolism: 8, 10
- Anaplerotic Reactions: 7, 8
- Lysine metabolism: 6, 5
- Glutamate metabolism: 6, 8
- Lipids: 5, 4
- Vitamins and Cofactor Biosynthesis: 5, 3
- Methylglyoxal Metabolism: 5, 5
- Aromatic Compound degradation: 5, 1
- NAD Metabolism: 5, 3
- Fatty Acid Metabolism: 4, 3
- Amino acids and related molecules: 4, 2
- Valine, leucine and isoleucine degradation: 4, 2
- Aromatic Acid Breakdown: 3, 3
- Fatty Acid Degradation: 3, 6
- Riboflavin metabolism: 3, 4
- Butanoate metabolism: 3, 2
- TCA cycle: 3, 3
- Amino Acid Metabolism: 3, 4
- Glycerolipid metabolism: 3, 5
- Carbohydrates and related molecules: 3, 2
- Glycine, serine and threonine metabolism: 3, 2
- Other Amino Acid Metabolism: 3, 3
- Membrane bioenergetics: 3, 2
- Folate biosynthesis: 3, 1
- Fatty acid activation: 3, 3
- Fructose and mannose metabolism: 3, 1
- Phosphate and sulfur: 3, 0
- Putative Transporters: 3, 1
- Glycine, serine, alanine, and threonine metabolism: 3, 2
- Sulfur metabolism: 3, 2
- Propanoate metabolism: 2, 6
- Nucleotides and nucleic acids: 2, 1
- Nucleotide Metabolism: 2, 2
- Nucleotides: 2, 2
- Purine synthesis: 2, 1
- Alternate Carbon and Nitrogen source, Amines and Polyamines Metabolism: 2, 1
- Transport, ABC system: 2, 5
- Pyrimidine metabolism: 2, 2
- Purine metabolism: 2, 1
- 4 hydroxyphenylacetate catabolism: 2, 1
- Photosynthesis: 2, 1
- Central Metabolism: 2, 5
- Glutathione metabolism: 2, 2
- Biomass and maintenance functions: 2, 2
- Gluconeogenesis: 2, 2
- Respiration: 2, 2
- Benzoate degradation: 1, 2
- Aminosugars metabolism: 1, 0
- Thiamine metabolism: 1, 0
- Coenzymes and prosthetic groups: 1, 0
- IMP Biosynthesis: 1, 2
- Stickland Reaction: 1, 1
- Redox Metabolism: 1, 3
- Ubiquinone Biosynthesis: 1, 1
- Cellulose Metabolism: 1, 1
- Pyrimidine catabolism: 1, 1
- Fatty acid synthesis: 1, 0
- Glyoxylate and dicarboxylate metabolism: 1, 2
- Calvin cycle/Pentose phosphate pathway: 1, 1
- Terpenoid backbone biosynthesis: 1, 1
- Energy Metabolism: 1, 3
- Citrate cycle (TCA cycle): 1, 1
- Anaplerotic Pathway: 1, 0
- Polyprenyl Metabolism: 1, 1
- Other: 1, 0
- Nitrite metabolism: 1, 1
- Vitamin B6 metabolism: 1, 1
- Pyridoxine Metabolism: 1, 1
- Alternate Carbon source: 1, 0
- Secondary transporters: 1, 1
- Alanine, aspartate and glutamate metabolism: 1, 1
- Cofactor and Prosthetic Group Metabolism: 1, 4
- Tryptophan metabolism: 1, 2
- UREA CYCLE: 1, 7

Biomass reaction Biomass reaction: 0.000215957 10-Formyltetrahydrofolate + 0.497466 L-Alanine + 0.000215957 S-Adenosyl-L-methionine + 0.286451 L-Arginine + 0.233442 L-Asparagine + 0.233442 L-Aspartate + 52.4155 ATP + 0.00504062 Calcium + 0.00504062 Chloride + 0.000557809 Coenzyme A + 9.68419e-05 Co2+ + 0.129292 CTP + 0.000686609 Cu2+ + 0.0886878 L-Cysteine + 0.0253397 DATP + 0.0261638 DCTP + 0.0261638 DGTP + 0.0253397 DTTP + 0.000215957 Flavin adenine dinucleotide oxidized + 0.00650293 Fe2+ + 0.00756142 Fe3+ + 0.254849 L-Glutamine + 0.254849 L-Glutamate + 0.59329 Glycine + 0.208303 GTP + 47.0666 H2O + 0.0917461 L-Histidine + 0.281354 L-Isoleucine + 0.189029 Potassium + 0.436303 L-Leucine + 0.332324 L-Lysine + 0.148832 L-Methionine + 0.00840103 Magnesium + 0.000215957 5,10-Methylenetetrahydrofolate + 0.000669178 Mn2+ + 9.68419e-05 Menaquinol 8 + 0.00177318 Nicotinamide adenine dinucleotide + 0.000432883 Nicotinamide adenine dinucleotide phosphate + 0.179414 L-Phenylalanine + 0.214074 L-Proline + 0.000215957 Pyridoxal 5'-phosphate + 0.000215957 Riboflavin + 0.208977 L-Serine + 0.004201 Sulfate + 0.000215957 5,6,7,8-Tetrahydrofolate + 0.000215957 Thiamine diphosphate + 0.245675 L-Threonine + 0.0550478 L-Tryptophan + 0.133541 L-Tyrosine + 0.0968419 Undecaprenyl-diphospho-N-acetylmuramoyl-(N-acetylglucosamine)-L-ala-D-glu-meso-2,6-diaminopimeloyl-D-ala-D-ala + 0.139553 UTP + 0.409798 L-Valine + 0.000330231 Zinc => 52.2462 ADP + 52.2462 H+ + 52.242 Phosphate + 0.749462 Diphosphate